# AMN
Organism: Homo sapiens
Evidence: text mining, prediction, high-throughput screens or automatic expansion of pathway diagrams; not curated as such by hand
Identifier: Q9BXJ7
Protein name: Protein amnionless

Text-mined or predicted regulation:
1. Transcription factors without a cited paper, each regulates transcription of AMN: BCL3 [ENCODE-proximal]; CTCF, E2F1, E2F4, EGR1, TFAP2C [PAZAR, DoRothEA confidence D]; E2F6, FOS, GABPA, GATA2, HDAC2, HMGN3, JUND, MAX, MYC, SPI1, TAL1, ZBTB7A [ENCODE-distal]; HNF4A [ARACNe-GTEx, PAZAR, DoRothEA confidence D]; KLF5 [ARACNe-GTEx, ReMap, DoRothEA confidence C]; MBD2 [ReMap, DoRothEA confidence D]